# LOC101502507 targets

Organism: Cicer arietinum
Source: PlantRegMap
Method: promoter scan with the factor's binding motif, no further support

Genes with the motif in their promoter (345):
atpB, LOC101488259, LOC101488308, LOC101488364, LOC101488377, LOC101488535, LOC101488556, LOC101488618, LOC101488648, LOC101488652, LOC101488761, LOC101488836, LOC101489689, LOC101489765, LOC101489802, LOC101489827, LOC101489916, LOC101490115, LOC101490498, LOC101490674, LOC101490764, LOC101490829, LOC101490893, LOC101491145, LOC101491159,
LOC101491170, LOC101491238, LOC101491254, LOC101491291, LOC101491438, LOC101491501, LOC101491589, LOC101491648, LOC101491842, LOC101491898, LOC101491929, LOC101491964, LOC101491996, LOC101492004, LOC101492028, LOC101492064, LOC101492150, LOC101492162, LOC101492240, LOC101492431, LOC101492619, LOC101492745, LOC101492757, LOC101492800, LOC101492803,
LOC101492818, LOC101492982, LOC101493050, LOC101493066, LOC101493067, LOC101493307, LOC101493376, LOC101493400, LOC101493519, LOC101493532, LOC101493594, LOC101493599, LOC101493669, LOC101493882, LOC101493971, LOC101494007, LOC101494092, LOC101494239, LOC101494326, LOC101494510, LOC101494606, LOC101494796, LOC101494946, LOC101494998, LOC101495040,
LOC101495167, LOC101495562, LOC101495605, LOC101495653, LOC101495667, LOC101495682, LOC101495688, LOC101495803, LOC101495912, LOC101496052, LOC101496068, LOC101496082, LOC101496107, LOC101496175, LOC101496310, LOC101496378, LOC101496423, LOC101496576, LOC101496861, LOC101497138, LOC101497406, LOC101497437, LOC101497470, LOC101497582, LOC101497583,
LOC101497749, LOC101497866, LOC101497927, LOC101498020, LOC101498065, LOC101498344, LOC101498383, LOC101498550, LOC101498591, LOC101498631, LOC101498644, LOC101498707, LOC101498739, LOC101498839, LOC101498923, LOC101499009, LOC101499030, LOC101499047, LOC101499064, LOC101499205, LOC101499211, LOC101499248, LOC101499346, LOC101499696, LOC101499867,
LOC101500113, LOC101500169, LOC101500192, LOC101500270, LOC101500272, LOC101500318, LOC101500453, LOC101500683, LOC101500771, LOC101500826, LOC101500926, LOC101500961, LOC101500981, LOC101501013, LOC101501076, LOC101501130, LOC101501152, LOC101501186, LOC101501236, LOC101501245, LOC101501381, LOC101501461, LOC101501563, LOC101501566, LOC101501651,
LOC101501665, LOC101501752, LOC101501923, LOC101502136, LOC101502198, LOC101502225, LOC101502326, LOC101502382, LOC101502447, LOC101502457, LOC101502510, LOC101502637, LOC101502658, LOC101502854, LOC101502873, LOC101502935, LOC101502963, LOC101503001, LOC101503004, LOC101503141, LOC101503534, LOC101503581, LOC101503582, LOC101503709, LOC101503791,
LOC101503986, LOC101504047, LOC101504131, LOC101504151, LOC101504339, LOC101504574, LOC101504582, LOC101504615, LOC101504687, LOC101504777, LOC101504986, LOC101505018, LOC101505082, LOC101505183, LOC101505286, LOC101505413, LOC101505463, LOC101505712, LOC101505866, LOC101505898, LOC101505904, LOC101506037, LOC101506122, LOC101506136, LOC101506173,
LOC101506206, LOC101506258, LOC101506296, LOC101506305, LOC101506328, LOC101506401, LOC101506449, LOC101506797, LOC101506927, LOC101506933, LOC101507020, LOC101507190, LOC101507198, LOC101507270, LOC101507324, LOC101507496, LOC101507670, LOC101507674, LOC101507693, LOC101507754, LOC101507827, LOC101507916, LOC101507918, LOC101507944, LOC101508049,
LOC101508061, LOC101508066, LOC101508098, LOC101508139, LOC101508182, LOC101508218, LOC101508254, LOC101508427, LOC101508444, LOC101508550, LOC101508806, LOC101508851, LOC101508922, LOC101508965, LOC101509038, LOC101509043, LOC101509176, LOC101509237, LOC101509290, LOC101509298, LOC101509470, LOC101509559, LOC101509636, LOC101509741, LOC101509769,
LOC101509797, LOC101509827, LOC101509833, LOC101509860, LOC101509873, LOC101509877, LOC101509903, LOC101510146, LOC101510306, LOC101510373, LOC101510473, LOC101510616, LOC101510691, LOC101510841, LOC101510861, LOC101510930, LOC101510992, LOC101511005, LOC101511073, LOC101511076, LOC101511155, LOC101511189, LOC101511255, LOC101511357, LOC101511401,
LOC101511653, LOC101511700, LOC101511711, LOC101511811, LOC101511838, LOC101511926, LOC101511984, LOC101511992, LOC101512006, LOC101512031, LOC101512070, LOC101512086, LOC101512201, LOC101512568, LOC101512674, LOC101512679, LOC101512683, LOC101512795, LOC101512856, LOC101512906, LOC101512970, LOC101512974, LOC101512992, LOC101513047, LOC101513089,
LOC101513104, LOC101513133, LOC101513535, LOC101513619, LOC101513655, LOC101513680, LOC101513704, LOC101513709, LOC101514363, LOC101514472, LOC101514830, LOC101514884, LOC101514936, LOC101514975, LOC101515037, LOC101515067, LOC101515646, LOC101515766, LOC105851172, LOC105851392, LOC105851417, LOC105851777, LOC105851825, LOC105851863, LOC105852037,
LOC105852090, LOC105852110, LOC105852175, LOC105852203, LOC105852340, LOC105852522, LOC105852529, LOC105852663, LOC105852848, LOC105852880, LOC105852952, LOC105852960, LOC105853056, LOC105853065, LOC105853111, LOC105853115, TRNAL-AAG, TRNAP-UGG, UGT78K5, UGT79A5

Product: WRKY transcription factor 22-like
